# One carbon pool by folate - Agrobacterium salinitolerans
KEGG pathway asal00670
Organism: Agrobacterium salinitolerans (Prokaryotes > Bacteria > Alphaproteobacteria > Agrobacterium)
The steps and any description are KEGG's general ones. This genome's genes are matched to them by orthology.
Only part of this genome's gene assignments is listed here.
Class: Metabolism > Metabolism of cofactors and vitamins

Betaine biosynthesis, choline => betaine (module M00555, complete in this genome):
Step 1: Choline => Betaine aldehyde. Choline + Acceptor <=> Betaine aldehyde + Reduced acceptor (R01025, EC 1.1.99.1). Catalysed by choline dehydrogenase: betA (CFBP5507_02305).
Step 2: Betaine aldehyde => Betaine. Betaine aldehyde + NAD+ + H2O <=> Betaine + NADH + 2 H+ (R02565, EC 1.2.1.8). Catalysed by betaine-aldehyde dehydrogenase: betB (CFBP5507_02300). Alternatively: Betaine aldehyde + NADP+ + H2O <=> Betaine + NADPH + 2 H+ (R02566, EC 1.2.1.8). Catalysed by betaine-aldehyde dehydrogenase: betB.

Methionine degradation (module M00035, partly present):
Step 1: L-Methionine => S-Adenosyl-L-methionine. Orthophosphate + Diphosphate + S-Adenosyl-L-methionine <=> ATP + L-Methionine + H2O (R00177, EC 2.5.1.6). Catalysed by S-adenosylmethionine synthetase: metK (CFBP5507_00190).
Step 2: S-Adenosyl-L-methionine => S-Adenosyl-L-homocysteine. S-Adenosyl-L-methionine + DNA cytosine <=> S-Adenosyl-L-homocysteine + 5-Methylcytosine in DNA (R04858, EC 2.1.1.37). Catalysed by DNA (cytosine-5)-methyltransferase 1: CFBP5507_14550, dcm (CFBP5507_25970).
Step 3: S-Adenosyl-L-homocysteine => L-Homocysteine. S-Adenosyl-L-homocysteine + H2O <=> Adenosine + L-Homocysteine (R00192, EC 3.13.2.1). Catalysed by adenosylhomocysteinase: ahcY (CFBP5507_13110).
Step 4: L-Serine + L-Homocysteine => L-Cystathionine. Reaction R01290.

Further reactions:
Tetrahydrofolate <=> 5,10-Methylenetetrahydrofolate. 5,10-Methylenetetrahydrofolate + Glycine + H2O <=> Tetrahydrofolate + L-Serine (R00945, EC 2.1.2.1). Catalysed by glycine hydroxymethyltransferase: CFBP5507_03955, CFBP5507_17640.
5-Methyltetrahydrofolate <=> Tetrahydrofolate. 5-Methyltetrahydrofolate + L-Homocysteine <=> Tetrahydrofolate + L-Methionine (R00946, EC 2.1.1.13). Catalysed by 5-methyltetrahydrofolate--homocysteine methyltransferase: metH (CFBP5507_09530).
Tetrahydrofolate <=> 5,10-Methylenetetrahydrofolate. [Protein]-S8-aminomethyldihydrolipoyllysine + Tetrahydrofolate <=> Dihydrolipoylprotein + 5,10-Methylenetetrahydrofolate + Ammonia (R04125, EC 2.1.2.10). Catalysed by glycine cleavage system T protein (aminomethyltransferase): gcvT (CFBP5507_05640).
5,10-Methenyltetrahydrofolate => Folinic acid. Folinic acid <=> 5,10-Methenyltetrahydrofolate + H2O (R02300, EC 2.1.2.10). Catalysed by glycine cleavage system T protein (aminomethyltransferase): gcvT.
5,10-Methenyltetrahydrofolate => Tetrahydrofolate. 5'-Phosphoribosylglycinamide + 5,10-Methenyltetrahydrofolate + H2O <=> 5'-Phosphoribosyl-N-formylglycinamide + Tetrahydrofolate (R04326, EC 2.1.2.2). Catalysed by phosphoribosylglycinamide formyltransferase 1: purN (CFBP5507_03815).
10-Formyltetrahydrofolate => Tetrahydrofolate. 10-Formyltetrahydrofolate + H2O <=> Formate + Tetrahydrofolate (R00944, EC 3.5.1.10). Catalysed by formyltetrahydrofolate deformylase: purU (CFBP5507_11045), purU (CFBP5507_17635), purU (CFBP5507_20040).
10-Formyltetrahydrofolate <=> Tetrahydrofolate. 10-Formyltetrahydrofolate + 5'-Phosphoribosylglycinamide <=> Tetrahydrofolate + 5'-Phosphoribosyl-N-formylglycinamide (R04325, EC 2.1.2.2). Catalysed by phosphoribosylglycinamide formyltransferase 1: purN.
10-Formyltetrahydrofolate <=> Tetrahydrofolate. 10-Formyltetrahydrofolate + 1-(5'-Phosphoribosyl)-5-amino-4-imidazolecarboxamide <=> Tetrahydrofolate + 1-(5'-Phosphoribosyl)-5-formamido-4-imidazolecarboxamide (R04560, EC 2.1.2.3). Catalysed by phosphoribosylaminoimidazolecarboxamide formyltransferase / IMP cyclohydrolase: purH (CFBP5507_12910).

Other genes on the map:
gcvP (CFBP5507_05630): aminomethyl-transferring glycine dehydrogenase [K00281; EC 1.4.4.2]
lpdA (CFBP5507_05495): dihydrolipoyl dehydrogenase [K00382; EC 1.8.1.4]
lpdA (CFBP5507_11925): dihydrolipoyl dehydrogenase [K00382; EC 1.8.1.4]
gcvH (CFBP5507_05635): glycine cleavage system protein GcvH [K02437]

Modules complete in this genome:
Betaine biosynthesis, choline => betaine (M00555)
Glycine cleavage system (M00621)
